Organism: Sistotremastrum niveocremeum HHB9708. Proteins placed by automatic annotation (unreviewed entries).

Sub-pathway: L-serine from 3-phospho-D-glycerate
Step 2 of 3: phosphoserine transaminase (EC 2.6.1.52). Genes: SISNIDRAFT_475574 (A0A164QT55)
  O-phospho-L-serine + 2-oxoglutarate = 3-phosphooxypyruvate + L-glutamate [RHEA:14329]
  4-(phosphooxy)-L-threonine + 2-oxoglutarate = (R)-3-hydroxy-2-oxo-4-phosphooxybutanoate + L-glutamate [RHEA:16573]

Pathway: L-serine biosynthesis (amino-acid biosynthesis) in Sistotremastrum niveocremeum HHB9708.
